# Escherichia coli O113:H21 FWSEC0010

Carbohydrate-active enzymes of this genome, by CAZy family (locus or protein name [GenBank protein]).
Taxonomy ID: 1078021
Lineage: cellular organisms; Bacteria; Pseudomonadati; Pseudomonadota; Gammaproteobacteria; Enterobacterales; Enterobacteriaceae; Escherichia; Escherichia coli
Glycoside Hydrolases (GH) in 51 proteins; GlycosylTransferases (GT) in 42 proteins; Carbohydrate Esterases (CE) in 6 proteins; Carbohydrate-Binding Modules (CBM) in 8 proteins

GH1
  C8201_12450 [QCH51395.1]
  C8201_25665 [QCH53758.1]
  C8201_05960 [QCH53834.1]
  C8201_04965 [QCH50052.1]
GH2
  C8201_11810 [QCH51284.1]
  C8201_19980 [QCH52738.1]
  C8201_03415 [QCH49791.1]
GH3
  C8201_15685 [QCH51961.1]
  C8201_08910 (BglX) [QCH50759.1]
GH4
  C8201_23270 [QCH53333.1]
  C8201_11170 [QCH51165.1]
  C8201_00105 (fragment) [QCH49189.1]
GH8
  C8201_01020 [QCH49356.1]
GH13
  C8201_10175 [QCH50988.1]
  C8201_22595 (TreC) [QCH53208.1]
  C8201_13465 [QCH51574.1]
  C8201_00775 [QCH49313.1]
GH23
  C8201_14530 [QCH51756.1]
  C8201_21870 [QCH53076.1]
  C8201_04595 [QCH49986.1]
  C8201_06705 [QCH50355.1]
GH23+CBM50+CBM50
  C8201_20675 [QCH52860.1]
GH24
  C8201_15380 [QCH51907.1]
  C8201_18860 [QCH52531.1]
  C8201_12235 [QCH51356.1]
  C8201_13940 [QCH51659.1]
GH25
  C8201_09065 [QCH50789.1]
GH31
  C8201_00280 [QCH49220.1]
GH32
  C8201_07715 [QCH50537.1]
GH37
  C8201_14510 [QCH51752.1]
  C8201_01090 [QCH49369.1]
GH38
  C8201_17710 [QCH52328.1]
GH63
  C8201_03395 [QCH49787.1]
GH65
  C8201_13430 [QCH51567.1]
GH73
  C8201_15815 (FlgJ) [QCH51987.1]
GH77
  C8201_01655 [QCH49473.1]
GH102
  C8201_05480 [QCH50139.1]
GH103
  C8201_06035 [QCH50242.1]
GH104
  C8201_09245 [QCH50824.1]
  C8201_14900 [QCH51824.1]
GH127
  C8201_00700 [QCH49298.1]
GH186
  C8201_15995 [QCH53925.1]
  C8201_13050 [QCH51496.1]
GHnc
  C8201_26350 [QCH54080.1]
  C8201_05265 [QCH50104.1]
  C8201_00780 [QCH49314.1]
  C8201_15735 (YceG) [QCH51971.1]
GT2
  C8201_09570 [QCH50885.1]
  C8201_15990 [QCH52020.1]
  C8201_16130 (PgaC) [QCH52043.1]
  C8201_09475 (WcaA) [QCH50866.1]
  C8201_19895 [QCH52723.1]
  C8201_08280 [QCH50640.1]
  C8201_09495 (WcaE) [QCH50870.1]
  C8201_00445 [QCH49251.1]
  C8201_00480 [QCH49258.1]
  C8201_01010 [QCH49354.1]
GT4
  C8201_09590 [QCH50889.1]
  C8201_09520 (WcaI) [QCH50875.1]
  C8201_09485 (WcaC) [QCH50868.1]
  C8201_09550 (WcaL) [QCH50881.1]
  C8201_09595 [QCH50890.1]
  C8201_09580 [QCH50887.1]
  C8201_00415 [QCH49245.1]
GT5
  C8201_01575 [QCH49459.1]
GT8
  C8201_00440 [QCH49250.1]
  C8201_00425 [QCH49247.1]
  C8201_00430 [QCH49248.1]
GT9
  C8201_00455 (RfaC) [QCH49253.1]
  C8201_00460 (RfaF) [QCH49254.1]
  C8201_00410 (RfaQ) [QCH49244.1]
GT19
  C8201_20835 [QCH52884.1]
GT20
  C8201_10335 [QCH51016.1]
GT26
  C8201_25255 [QCH53686.1]
GT28
  C8201_21340 [QCH52982.1]
GT30
  C8201_00405 [QCH49243.1]
GT35
  C8201_01580 [QCH49460.1]
  C8201_01650 [QCH49472.1]
GT51
  C8201_06905 [QCH50393.1]
  C8201_21005 [QCH52917.1]
  C8201_01785 [QCH49497.1]
  C8201_02695 [QCH49661.1]
GT56
  C8201_25265 [QCH53688.1]
GT83
  C8201_08265 [QCH50637.1]
GT119
  C8201_18205 (RodA) [QCH52414.1]
  C8201_21345 [QCH52983.1]
GT120
  C8201_25260 [QCH53687.1]
GT121
  C8201_00450 [QCH49252.1]
GT124
  C8201_09575 [QCH50886.1]
CE4+GH153
  C8201_16125 (PgaB) [QCH52042.1]
CE8
  C8201_17485 [QCH52292.1]
CE9
  C8201_17995 [QCH52380.1]
  C8201_03075 (NagA) [QCH49732.1]
CE11
  C8201_21310 [QCH52976.1]
CEnc
  C8201_22350 [QCH53972.1]
CBM34+GH13
  C8201_19690 [QCH52684.1]
CBM48+GH13
  C8201_01560 [QCH49456.1]
  C8201_01565 [QCH49457.1]
CBM50
  C8201_10535 (MepM) [QCH51053.1]
  C8201_06215 (LysM) [QCH50273.1]
  C8201_05155 [QCH50089.1]
  C8201_05805 (NlpD) [QCH50200.1]